RNA biosynthesis > RNA polymerase II-dependent transcription > transcription co-activation > MEDIATOR complex > head module > component MED20
Digitaria exilis, MapMan bin assignment (PLAZA 5.0)

Identifier: 15.3.4.4.1.7
Parent bin: RNA biosynthesis > RNA polymerase II-dependent transcription > transcription co-activation > MEDIATOR complex > head module

Genes assigned to this bin (2):
- Dexi2B01G0017730
- MED20
